EMBL GEMs Leptospira alexanderi serovar Manhao 3 str L 60, a genome-scale metabolic model of Leptospira alexanderi serovar Manhao 3 str L 60: subsystems with one or two reactions
The model file names no subsystems; reactions are grouped by the subsystem or pathway that their identifiers have in BiGG, VMH, KEGG or MetaCyc, so a group may be only a fragment of its pathway.

Aminosugars metabolism
- N-Acetyl-D-glucosamine 6-phosphate ⇌ N-Acetyl-D-glucosamine 1-phosphate in the cytosol. Phosphoacetylglucosamine mutase (EC 5.4.2.3), no gene assigned.

Fatty Acid Degradation
- Crotonoyl-CoA + H+ + Nicotinamide adenine dinucleotide - reduced → Butanoyl-CoA + Nicotinamide adenine dinucleotide in the cytosol. Acyl-CoA dehydrogenase (butanoyl-CoA) (EC 1.3.99.2), encoded by WP_010576637.1 or WP_010577297.1.
- H+ + Trans-Hex-2-enoyl-CoA + Nicotinamide adenine dinucleotide - reduced → Hexanoyl-CoA (n-C6:0CoA) + Nicotinamide adenine dinucleotide in the cytosol. Acyl-CoA dehydrogenase (hexanoyl-CoA) (EC 1.3.1.44), encoded by WP_010577297.1.

Propanoate metabolism
- ATP + Coenzyme A + Propionate (n-C3:0) → AMP + Propanoyl-CoA + Diphosphate in the cytosol. Acetyl-CoA synthase (propionate) (EC 6.2.1.17), encoded by WP_020983578.1.
- ATP + Bicarbonate + Propanoyl-CoA → ADP + H+ + (S)-Methylmalonyl-CoA + Phosphate in the cytosol. Propionyl-CoA carboxylase (EC 6.4.1.3), encoded by WP_010579035.1 and WP_010579036.1.

Nucleotide Metabolism
- AMP + Inorganic triphosphate ⇌ ADP + Diphosphate in the cytosol. Adenylate kinase (Inorganic triphosphate) (EC 2.7.4.3), encoded by WP_078124111.1.
- ATP + Ammonium + UTP → ADP + CTP + 2 H+ + Phosphate in the cytosol. CTP synthase  NH3 (EC 6.3.4.2), encoded by WP_010579015.1.

Nucleotides
- DAMP + DATP ⇌ 2 DADP in the cytosol. Adenylate kinase (d form), encoded by WP_078124111.1.
- ATP + H+ + Sulfate → Adenosine 5'-phosphosulfate + Diphosphate in the cytosol. Sulfate adenylyltransferase (EC 2.7.7.4), encoded by WP_010577267.1 and WP_010577268.1.

Thiamine metabolism
- 5-amino-1-(5-phospho-D-ribosyl)imidazole + 2 H+ → 4-Amino-5-hydroxymethyl-2-methylpyrimidine + Glycolaldehyde + Phosphate in the cytosol. 4 amino 5 hydroxymethyl 2 methylpyrimidine synthetase, encoded by WP_010577026.1.
- H2O + Thiamin → 4-Amino-5-hydroxymethyl-2-methylpyrimidine + 4-Methyl-5-(2-hydroxyethyl)-thiazole + H+ in the cytosol. Thiaminase (EC 3.5.99.2), no gene assigned.

Coenzymes and prosthetic groups
- 5-amino-1-(5-phospho-D-ribosyl)imidazole + H2O → 4-Amino-5-hydroxymethyl-2-methylpyrimidine + Glycolaldehyde + 0.5 O2 + Phosphate in the cytosol. 4 amino 5 hydroxymethyl 2 methylpyrimidine synthetase, encoded by WP_010577026.1.
- Dethiobiotin + 2 Sulfur → Biotin + H+ + Hydrogen sulfide in the cytosol. Biotin synthase (EC 2.8.1.6), encoded by WP_039941549.1.

Purine metabolism (De novo)
- 5-amino-1-(5-phospho-D-ribosyl)imidazole + ATP + CO2 + H2O → 5-amino-1-(5-phospho-D-ribosyl)imidazole-4-carboxylate + ADP + 2 H+ + Phosphate in the cytosol. Phosphoribosylaminoimidazole carboxylase  ATP dependent, encoded by WP_010578477.1 and WP_051201227.1.

IMP Biosynthesis
- 5-amino-1-(5-phospho-D-ribosyl)imidazole + CO2 ⇌ 5-amino-1-(5-phospho-D-ribosyl)imidazole-4-carboxylate + H+ in the cytosol. Phosphoribosylaminoimidazole carboxylase (EC 4.1.1.21), encoded by WP_051201227.1.

Glycerolipid metabolism
- D-Glyceraldehyde + H+ + Nicotinamide adenine dinucleotide phosphate - reduced → Glycerol + Nicotinamide adenine dinucleotide phosphate in the cytosol. Alcohol dehydrogenase  glycerol  NADP (EC 1.1.1.72), encoded by WP_010578255.1.
- D-Glyceraldehyde + H2O + Nicotinamide adenine dinucleotide → (R)-Glycerate + 2 H+ + Nicotinamide adenine dinucleotide - reduced in the cytosol. D-Glyceraldehyde dehydrogenase (EC 1.2.1.3), encoded by WP_020983378.1.

Sulfur metabolism
- Adenosine 5'-phosphosulfate + Reduced thioredoxin → AMP + 2 H+ + Sulfite + Oxidized thioredoxin in the cytosol. Adenosine 5'-phosphosulfate reductase; (EC 1.8.4.10), encoded by WP_010577269.1.

Butanoate metabolism
- Nicotinamide adenine dinucleotide + R R 2 3 Butanediol ⇌ H+ + Nicotinamide adenine dinucleotide - reduced + R Acetoin in the cytosol. R R  butanediol dehydrogenase (EC 1.1.1.4), encoded by WP_010576965.1.
- CO2 + H2O ⇌ H+ + Bicarbonate in the cytosol. HCO3 equilibration reaction (EC 4.2.1.1), encoded by WP_020985052.1 (can also be spontaneous).

Transport, ABC system
- ATP [cytosol] + H2O [cytosol] + Choline sulfate [periplasm] → ADP [cytosol] + H+ [cytosol] + Phosphate [cytosol] + Choline sulfate [cytosol]. Choline sulfate ABC transporter, no gene assigned.

Alternate Carbon and Nitrogen source, Amines and Polyamines Metabolism
- H2O + Choline sulfate → Choline + H+ + Sulfate in the cytosol. CHOLINE-SULFATASE-RXN (EC 3.1.6.6), encoded by WP_039941339.1.

Pyrimidine metabolism
- CTP + H+ + H2O → Ammonium + UTP in the cytosol. DCTP deaminase (EC 3.5.4.13), encoded by WP_004505647.1.
- H+ + IDP + Phosphoenolpyruvate → ITP + Pyruvate in the cytosol. Pyruvate kinase(5) (EC 2.7.1.40), encoded by WP_010579402.1.

Folate biosynthesis
- Dihydroneopterin → Glycolaldehyde + 2 Amino 4 hydroxy 6 hydroxymethyl 7 8 dihydropteridine in the cytosol. Dihydroneopterin aldolase, no gene assigned.

UTP/CTP de novo Synthesis
- (S)-Dihydroorotate + Menaquinone 6 ⇌ Orotate + Menaquinol 6 in the cytosol. DHORD3 (EC 1.3.3.1), encoded by WP_020985313.1.

Riboflavin metabolism
- GTP + 3 H2O → Formate + 2 H+ + Diphosphate + 2 5 Diamino 6 hydroxy 4 5 phosphoribosylamino pyrimidine in the cytosol. GTP cyclohydrolase II, encoded by WP_020983517.1.
- H+ + H2O + 2 5 Diamino 6 hydroxy 4 5 phosphoribosylamino pyrimidine → 5-Amino-6-(5'-phosphoribosylamino)uracil + Ammonium in the cytosol. Diaminohydroxyphosphoribosylaminopyrimidine deaminase, encoded by WP_010578546.1.

Fatty acid activation
- ATP + Coenzyme A + Hexadecanoate (n-C16:0) → AMP + Palmitoyl-CoA (n-C16:0CoA) + Diphosphate in the cytosol. Fatty acid  CoA ligase  hexadecanoate (EC 6.2.1.3), encoded by WP_020983890.1.

Fatty acid synthesis
- 2 H+ + Malonyl-[acyl-carrier protein] + Myristoyl-ACP (n-C14:0ACP) + Nicotinamide adenine dinucleotide phosphate - reduced → Acyl carrier protein + CO2 + H2O + Cis-hexadec-9-enoyl-[acyl-carrier protein] (n-C16:1) + Nicotinamide adenine dinucleotide phosphate in the cytosol. Fatty acid biosynthesis (n-C16:1), no gene assigned.

Fructose and mannose metabolism
- D-Fructose 1-phosphate ⇌ Dihydroxyacetone phosphate + D-Glyceraldehyde in the cytosol. D Fructose 1 phosphate D glyceraldehyde 3 phosphate lyase (EC 4.1.2.13), no gene assigned.
- GTP + H+ + D-Mannose 1-phosphate → GDP-D-mannose + Diphosphate in the cytosol. Mannose 1 phosphate guanylyltransferase (EC 2.7.7.13), encoded by WP_020984930.1 or WP_020985037.1.

Photosynthesis
- H+ + Nicotinamide adenine dinucleotide phosphate + 2 Reduced ferredoxin ⇌ Nicotinamide adenine dinucleotide phosphate - reduced + 2 Oxidized ferredoxin in the cytosol. Ferredoxin---NADP+ reductase (EC 1.18.1.2), no gene assigned.

Putative Transporters
- D-Galactarate [extracellular space] + H+ [extracellular space] ⇌ D-Galactarate [cytosol] + H+ [cytosol]. D-galactarte transport via proton symport, reversible, no gene assigned.
- 3-hydroxycinnamic acid [extracellular space] + H+ [extracellular space] ⇌ 3-hydroxycinnamic acid [cytosol] + H+ [cytosol]. 3-hydroxycinnamic acid transport via proton symport, reversible, no gene assigned.

Galactose metabolism
- Alpha-D-Galactose 1-phosphate + H+ + UTP ⇌ Diphosphate + UDPgalactose in the cytosol. Galactose 1 phosphate uridylyltransferase (EC 2.7.7.64), no gene assigned.

Glycine, serine and threonine metabolism
- Glycine + H+ + Lipoylprotein → CO2 + S Aminomethyldihydrolipoylprotein in the cytosol. Glycine-cleavage complex (EC 1.4.4.2), no gene assigned.

One carbon pool by folate
- 5,6,7,8-Tetrahydrofolate + S Aminomethyldihydrolipoylprotein → 5,10-Methylenetetrahydrofolate + Ammonium + Dihydrolipolprotein in the cytosol. Glycine cleavage complex (EC 2.1.2.10), encoded by WP_010577153.1 or (WP_010577153.1 and WP_010577154.1).

Membrane Metabolism
- 5 L Glutamyl L alanine → L-Alanine + 5-Oxoproline in the cytosol. GGLUCT2, no gene assigned.

Glutamate metabolism
- ATP + L-Glutamate + Ammonium → ADP + L-Glutamine + H+ + Phosphate in the cytosol. Glutamine synthetase (EC 6.3.1.2), encoded by WP_010578837.1.

Glyoxylate and dicarboxylate metabolism
- Glycolate + O2 → Glyoxylate + Hydrogen peroxide in the cytosol. Glycolate oxidase (EC 1.1.3.15), encoded by WP_020984165.1.
- Glyoxylate + H2O + Nicotinamide adenine dinucleotide → 2 H+ + Nicotinamide adenine dinucleotide - reduced + Oxalate in the cytosol. Glyoxylate oxidase, encoded by WP_020983378.1.

Glyoxylate Metabolism
- ATP + (R)-Glycerate → 3-Phospho-D-glycerate + ADP + H+ in the cytosol. Glycerate kinase (EC 2.7.1.31), no gene assigned.
- Glyoxylate + H+ + Nicotinamide adenine dinucleotide - reduced → Glycolate + Nicotinamide adenine dinucleotide in the cytosol. Glycolate dehydrogenase (NAD) (EC 1.1.1.79), encoded by WP_039941529.1.

Glutathione metabolism
- 2 Reduced glutathione + Hydrogen peroxide → Oxidized glutathione + 2 H2O in the cytosol. Glutathione peridoxase (EC 1.11.1.9), encoded by WP_010577737.1 or WP_039942813.1.
- ATP + 2 H2O + 5-Oxoproline → ADP + L-Glutamate + H+ + Phosphate in the cytosol. 5-Oxoproline amidohydrolase (ATP-hydrolysing) (ir) (EC 3.5.2.9), no gene assigned.

Other Amino Acid Metabolism
- L-Alanine + Reduced glutathione → Cys-Gly + 5 L Glutamyl L alanine in the cytosol. G glutamyltransferase (EC 2.3.2.2), encoded by WP_010578091.1.

Hydrogen production
- H2 + Nicotinamide adenine dinucleotide phosphate → H+ + Nicotinamide adenine dinucleotide phosphate - reduced in the cytosol. Bidirectional [NiFe] Hydrogenase (EC 1.12.1.5), no gene assigned.

Tyrosine metabolism
- 2-Hydroxyhepta-2-4-dienedioate ⇌ 2-Oxohept-3-ene-1,7-dioate in the cytosol. 2-hydroxyhepta-2,4-diene-1,7-dioate isomerase, encoded by WP_020985068.1.

Terpenoid backbone biosynthesis
- Hydroxymethylglutaryl CoA → Acetoacetate + Acetyl-CoA in the cytosol. Hydroxymethylglutaryl-CoA lyase (EC 4.1.3.4), encoded by WP_039940944.1.
- 2-C-methyl-D-erythritol 2,4-cyclodiphosphate + Nicotinamide adenine dinucleotide phosphate - reduced → 1-hydroxy-2-methyl-2-(E)-butenyl 4-diphosphate + H2O + Nicotinamide adenine dinucleotide phosphate in the cytosol. 2C-methyl-D-erythritol 2,4 cyclodiphosphate dehydratase, encoded by WP_010576785.1.

Citrate cycle (TCA cycle)
- Isocitrate + Nicotinamide adenine dinucleotide ⇌ 2-Oxoglutarate + CO2 + Nicotinamide adenine dinucleotide - reduced in the cytosol. Isocitrate dehydrogenase (NAD) (EC 1.1.1.41), encoded by WP_010577232.1.

Amino Acid Metabolism
- LL-2,6-Diaminoheptanedioate + 2-Oxoglutarate → L-Glutamate + H+ + H2O + 2,3,4,5-Tetrahydrodipicolinate in the cytosol. LL-diaminopimelate aminotransferase (EC 2.6.1.83), encoded by WP_020985054.1.
- N2-Acetyl-L-ornithine + L-Glutamate ⇌ N-Acetyl-L-glutamate + Ornithine in the cytosol. Ornithine transacetylase (EC 2.3.1.35), encoded by WP_010577606.1 or WP_010577867.1.

Starch and sucrose metabolism
- H2O + Maltose → 2 D-Glucose in the cytosol. Alpha glucosidase (EC 3.2.1.20), encoded by WP_020983519.1.

Inositol phosphate metabolism
- D-Glucose 6-phosphate → 1D-myo-Inositol 1-phosphate in the cytosol. Myo Inositol 1 phosphate synthase (EC 5.5.1.4), no gene assigned.

1 2 Propanediol Catabolism
- Coenzyme A + Nicotinamide adenine dinucleotide + Propanal ⇌ H+ + Nicotinamide adenine dinucleotide - reduced + Propanoyl-CoA in the cytosol. Methylmalonate-semialdehyde dehydrogenase (propanol) (EC 1.2.1.87), no gene assigned.

Mannitol Metabolism
- Nicotinamide adenine dinucleotide + D-Mannitol → D-Fructose + H+ + Nicotinamide adenine dinucleotide - reduced in the cytosol. Mannitol dehydrogenase (fructose) (EC 1.1.1.67), encoded by WP_039942282.1.
- Nicotinamide adenine dinucleotide + D-Mannitol ⇌ H+ + D-Mannose + Nicotinamide adenine dinucleotide - reduced in the cytosol. Mannitol dehydrogenase (EC 1.1.1.255), encoded by WP_039942282.1.

NAD Metabolism
- ATP + Deamino-NAD+ + L-Glutamine + H2O → AMP + L-Glutamate + H+ + Nicotinamide adenine dinucleotide + Diphosphate in the cytosol. Nicotinate-mononucleotide adenylyltransferase (EC 6.3.5.1), encoded by WP_020984052.1.
- H2O + NMN → Phosphate + N Ribosylnicotinamide C11H15N2O5 in the cytosol. Nicotinamide ribonucleotide phosphohydrolase (EC 3.1.3.5), encoded by WP_010579151.1.

Other
- H+ + Ammonia ⇌ Ammonium in the cytosol. Ammomnium proton dissociation, spontaneous (no gene).

Biomass and maintenance functions
- ATP + H2O → ADP + H+ + Phosphate in the cytosol. Nucleoside-triphosphatase (ATP) (EC 3.6.4.9), encoded by WP_010577002.1 or WP_020983060.1 or WP_020983956.1 or WP_039941240.1.
- ATP + H2O → ADP + H+ + Phosphate in the cytosol. ATP maintenance requirement (EC 3.6.1.15, 3.6.1.3, 3.6.1.5), spontaneous (no gene).

Nitrite metabolism
- Nitrate + Reduced thioredoxin → H2O + Nitrite + Oxidized thioredoxin in the cytosol. NTRARz, encoded by WP_002726250.1.

Fatty Acid Metabolism
- H2O + Phosphatidylethanolamine (dihexadecanoyl, n-C16:0) → 2-Acyl-sn-glycero-3-phosphoethanolamine (n-C16:0) + H+ + Hexadecanoate (n-C16:0) in the cytosol. PLIPA1E160 (EC 3.1.1.32), no gene assigned.

Respiration
- ATP + Diphosphate → ADP + Inorganic triphosphate in the cytosol. Polyphosphate kinase, encoded by WP_039941946.1.

Vitamin B6 metabolism
- O2 + Pyridoxine → Hydrogen peroxide + Pyridoxal in the cytosol. Pyridoxine oxidase (EC 1.4.3.5), encoded by WP_020983505.1.

Pyridoxine Metabolism
- 2 Hydrogen peroxide + Pyridoxamine → 2 H2O + Ammonium + 0.5 O2 + Pyridoxal in the cytosol. Pyridoxal oxidase (EC 1.4.3.5), encoded by WP_020983505.1.

Glycogen and sucrose metabolism
- H2O + Sucrose 6-phosphate → Phosphate + Sucrose in the cytosol. Sucrose-phosphate phosphatase (EC 3.1.3.24), encoded by WP_010578245.1.

Oxidoreduction of electron transfer metabolites
- H+ + Nicotinamide adenine dinucleotide phosphate - reduced + Succinyl-CoA ⇌ Coenzyme A + Nicotinamide adenine dinucleotide phosphate + Succinic semialdehyde in the cytosol. Succinyl-coA reductase (NADPH) (EC 1.2.1.76), encoded by WP_020985286.1.

Sulfur Cysteine and methionine metabolism
- 8 H+ + Sulfite + 6 Reduced ferredoxin → 3 H2O + Hydrogen sulfide + 6 Oxidized ferredoxin in the cytosol. Ferredoxin-sulfite reductase (EC 1.8.7.1), encoded by WP_010577264.1.

Cofactor and Prosthetic Group Metabolism
- Hydrogen peroxide + Reduced thioredoxin → 2 H2O + Oxidized thioredoxin in the cytosol. Hydrogen peroxide reductase (thioredoxin) (EC 1.11.1.16), encoded by WP_010577737.1 or (WP_004500440.1 and WP_020984542.1) or (WP_020984166.1 and WP_020984542.1).

Glycine, serine, alanine, and threonine metabolism
- L-Allo-threonine → Acetaldehyde + Glycine in the cytosol. L-allo-Threonine Aldolase (EC 4.1.2.5), encoded by WP_010578519.1.
- L-Threonine → Acetaldehyde + Glycine in the cytosol. Threonine aldolase (EC 4.1.2.5), encoded by WP_010578519.1.

Nucleotide interconversion
- DUMP + Reduced FMN + 5,10-Methylenetetrahydrofolate → DTMP + FMN + 5,6,7,8-Tetrahydrofolate in the cytosol. TMDSf (EC 2.1.1.45), no gene assigned.

Tryptophan metabolism
- 2-Oxoglutarate + L-Tryptophan ⇌ L-Glutamate + Indolepyruvate in the cytosol. Tryptophan transaminase (EC 2.6.1.27), encoded by WP_010576449.1 or WP_020984031.1 or WP_020984366.1.

Aminosugar metabolism
- H2O + UDP-N-acetyl-D-glucosamine → N-Acetyl-D-mannosamine + H+ + UDP in the cytosol. UDP-N-acetyl-D-glucosamine 2-epimerase (Hydrolysis) (EC 5.1.3.7), encoded by WP_010578333.1 or WP_010578368.1.